Organism: Pontiella sulfatireligans. Proteins placed by automatic annotation (unreviewed entries).

Sub-pathway: adenosylcobalamin from cob(II)yrinate a,c-diamide
Step 2 of 7: corrinoid adenosyltransferase (EC 2.5.1.17). Genes: yvqK (SCARR_00529, A0A6C2UGZ7)
  2 cob(II)alamin + reduced [electron-transfer flavoprotein] + 2 ATP = 2 adenosylcob(III)alamin + 2 triphosphate + oxidized [electron-transfer flavoprotein] + 3 H(+) [RHEA:28671]
  2 cob(II)yrinate a,c diamide + reduced [electron-transfer flavoprotein] + 2 ATP = 2 adenosylcob(III)yrinate a,c-diamide + 2 triphosphate + oxidized [electron-transfer flavoprotein] + 3 H(+) [RHEA:11528]

Pathway: adenosylcobalamin biosynthesis (cofactor biosynthesis) in Pontiella sulfatireligans.
